One subsystem of EMBL GEMs Leuconostoc kimchii IMSNU 11154, a genome-scale metabolic model of Leuconostoc kimchii IMSNU 11154: 3 reactions and 2 genes.
The model file names no subsystems; reactions are grouped by the subsystem or pathway that their identifiers have in BiGG, VMH, KEGG or MetaCyc, so a group may be only a fragment of its pathway.

1. Glycerate kinase, EC 2.7.1.31
   ATP + (R)-Glycerate => 3-Phospho-D-glycerate + ADP + H+  (cytosol)

2. Glycolate dehydrogenase (NAD), EC 1.1.1.79
   Glyoxylate + H+ + NADH => Glycolate + NAD+  (cytosol)
   Genes: WP_013102207.1 or WP_013103228.1

3. Glycolate dehydrogenase (NADP), EC 1.1.1.79
   Glyoxylate + H+ + NADPH => Glycolate + NADP+  (cytosol)
   Genes: WP_013102207.1 or WP_013103228.1

Genes: WP_013102207.1, WP_013103228.1

Subsystem: Glyoxylate Metabolism